MapMan bin: RNA biosynthesis > RNA polymerase II-dependent transcription > transcription co-activation > SAGA complex > HAT histone acetyltransferase module > component ADA3
Species: Quercus lobata
Database: MapMan bin assignment (PLAZA 5.0)
Identifier: 15.3.4.3.1.3
Parent bin: RNA biosynthesis > RNA polymerase II-dependent transcription > transcription co-activation > SAGA complex > HAT histone acetyltransferase module

Genes assigned to this bin (3):
- LOC115976079 (uncharacterized LOC115976079)
- LOC115979431 (spectrin beta chain, brain)
- LOC115987870 (uncharacterized LOC115987870)
